Riboflavin metabolism in Campylobacter cuniculorum DSM 23162 LMG 24588
Subsystem of EMBL GEMs Campylobacter cuniculorum DSM 23162 LMG 24588, a genome-scale metabolic model of Campylobacter cuniculorum DSM 23162 LMG 24588. It holds 3 reactions and 3 genes.
The model file names no subsystems; reactions are grouped by the subsystem or pathway that their identifiers have in BiGG, VMH, KEGG or MetaCyc, so a group may be only a fragment of its pathway.

1. ACP1 FMN (ACP1_FMN), EC 3.1.3.2
   FMN + H2O -> Phosphate + Riboflavin  (cytosol)
   Genes: WP_027305347.1

2. GTP cyclohydrolase II (GTPCII)
   GTP + 3 H2O -> Formate + 2 H+ + Diphosphate + 2 5 Diamino 6 hydroxy 4 5 phosphoribosylamino pyrimidine  (cytosol)
   Genes: WP_027306167.1

3. Diaminohydroxyphosphoribosylaminopyrimidine deaminase (DHPPDA)
   H+ + H2O + 2 5 Diamino 6 hydroxy 4 5 phosphoribosylamino pyrimidine -> 5-Amino-6-(5'-phosphoribosylamino)uracil + Ammonium  (cytosol)
   Genes: WP_027305507.1

Genes: WP_027305347.1, WP_027305507.1, WP_027306167.1